A KEGG organism pathway
Organism: Microcella daejeonensis (Prokaryotes > Bacteria > Actinomycetota > Microcella)
Projected from a reference pathway through KEGG orthologs, so not all of it need apply to this organism.

Reactions:
  Catechol => 2-Hydroxymuconate semialdehyde. Catechol + Oxygen <=> 2-Hydroxymuconate semialdehyde (R00816, EC 1.13.11.2). Catalysed by catechol 2,3-dioxygenase: OVN18_04045.
  2-Hydroxymuconate semialdehyde => 2-Hydroxymuconate. 2-Hydroxymuconate semialdehyde + NAD+ + H2O <=> 2-Hydroxymuconate + NADH + H+ (R02762, EC 1.2.1.85). Catalysed by aminomuconate-semialdehyde/2-hydroxymuconate-6-semialdehyde dehydrogenase: OVN18_08705.
  Benzene-1,2,4-triol => 3-Hydroxy-cis,cis-muconate. Benzene-1,2,4-triol + Oxygen <=> 3-Hydroxy-cis,cis-muconate (R04061, EC 1.13.11.37). Catalysed by hydroxyquinol 1,2-dioxygenase: OVN18_09690.
  2-Maleylacetate => 3-Oxoadipate. 3-Oxoadipate + NAD+ <=> 2-Maleylacetate + NADH + H+ (R02988, EC 1.3.1.32). Catalysed by maleylacetate reductase: OVN18_09685.
  3-Oxoadipate => 3-Oxoadipyl-CoA. Succinyl-CoA + 3-Oxoadipate <=> Succinate + 3-Oxoadipyl-CoA (R02990, EC 2.8.3.6). Catalysed by 3-oxoadipate CoA-transferase, alpha subunit: OVN18_04175; 3-oxoadipate CoA-transferase, beta subunit: OVN18_04180.
  3-Oxoadipyl-CoA => Succinyl-CoA + Acetyl-CoA. Succinyl-CoA + Acetyl-CoA <=> CoA + 3-Oxoadipyl-CoA (R00829, EC 2.3.1.16). Catalysed by acetyl-CoA acyltransferase: OVN18_11485.
  2-Maleylacetate => 3-Oxoadipate. 3-Oxoadipate + NADP+ <=> 2-Maleylacetate + NADPH + H+ (R02989, EC 1.3.1.32). Catalysed by maleylacetate reductase: OVN18_09685.
  3-Oxopimeloyl-CoA => Glutaryl-CoA. 3-Oxopimeloyl-CoA + CoA <=> Glutaryl-CoA + Acetyl-CoA (R05586, EC 2.3.1.16). Catalysed by acetyl-CoA acyltransferase: OVN18_11485.
  Glutaryl-CoA => Crotonoyl-CoA. Glutaryl-CoA + Electron-transferring flavoprotein <=> Crotonoyl-CoA + Reduced electron-transferring flavoprotein + CO2 (R02488, EC 1.3.8.6). Catalysed by glutaryl-CoA dehydrogenase: OVN18_02250.
  Crotonoyl-CoA => (S)-3-Hydroxybutanoyl-CoA. (S)-3-Hydroxybutanoyl-CoA <=> Crotonoyl-CoA + H2O (R03026, EC 4.2.1.17). Catalysed by enoyl-CoA hydratase: OVN18_06085.
  Acetoacetyl-CoA => Acetyl-CoA. 2 Acetyl-CoA <=> CoA + Acetoacetyl-CoA (R00238, EC 2.3.1.16, 2.3.1.9). Catalysed by acetyl-CoA C-acetyltransferase: OVN18_10535; acetyl-CoA acyltransferase: OVN18_11485.
  3-Sulfocatechol => 2-Hydroxymuconate. 3-Sulfocatechol + Oxygen + H2O <=> 2-Hydroxymuconate + Sulfite (R07795, EC 1.13.11.2). Catalysed by catechol 2,3-dioxygenase: OVN18_04045.

The pathway described above: Benzoate degradation - Microcella daejeonensis
KEGG pathway mdb00362
Class: Metabolism > Xenobiotics biodegradation and metabolism
